Solute transport > carrier-mediated transport > fatty acid transporter (FAX)
Utricularia gibba, MapMan bin assignment (PLAZA 5.0)

Identifier: 24.2.21
Parent bin: Solute transport > carrier-mediated transport

Genes assigned to this bin (2):
- unitig_578.g16119
- unitig_62.g23280
